# Mismatch repair - Dolichospermum flos-aquae
KEGG pathway dfs03430
Organism: Dolichospermum flos-aquae (Prokaryotes > Bacteria > Cyanobacteriota > Dolichospermum)
Derived from the reference map by orthology, which does not show that the pathway is active here.
Class: Genetic Information Processing > Replication and repair

Genes
* mutS (HGD76_14245): DNA mismatch repair protein MutS [K03555]
* HGD76_24135: endonuclease MutS2 [K07456]
* mutL (HGD76_16430): DNA mismatch repair endonuclease MutL [K03572]
* HGD76_04315: ATP-binding domain-containing protein [K03657; EC 5.6.2.4]
* pcrA (HGD76_16335): DNA helicase PcrA [K03657; EC 5.6.2.4]
* HGD76_16435: ATP-dependent helicase [K03657; EC 5.6.2.4]
* HGD76_01235: exodeoxyribonuclease VII large subunit [K03601; EC 3.1.11.6]
* xseB (HGD76_11175): exodeoxyribonuclease VII small subunit [K03602; EC 3.1.11.6]
* recJ (HGD76_07880): single-stranded-DNA-specific exonuclease RecJ [K07462; EC 3.1.-.-]
* recJ (HGD76_14200): single-stranded-DNA-specific exonuclease RecJ [K07462; EC 3.1.-.-]
* HGD76_06910: single-stranded DNA-binding protein [K03111]
* HGD76_19065: single-stranded DNA-binding protein [K03111]
* HGD76_15375: DNA polymerase III subunit alpha [K02337; EC 2.7.7.7]
* HGD76_19145: trans-splicing intein-formed DNA polymerase III subunit alpha C-terminal partner DnaE-C [K02337; EC 2.7.7.7]
* HGD76_11750: DNA polymerase III subunit beta [K02338; EC 2.7.7.7]
* dnaN (HGD76_24710): DNA polymerase III subunit beta [K02338; EC 2.7.7.7]
* HGD76_05140: DNA polymerase III subunit gamma/tau [K02343; EC 2.7.7.7]
* holA (HGD76_07495): DNA polymerase III subunit delta [K02340; EC 2.7.7.7]
* HGD76_11680: DNA polymerase III subunit delta' [K02341; EC 2.7.7.7]
* ligA (HGD76_22610): NAD-dependent DNA ligase LigA [K01972; EC 6.5.1.2]
* HGD76_04775: DNA adenine methylase [K06223; EC 2.1.1.72]
* HGD76_10530: DNA adenine methylase [K06223; EC 2.1.1.72]
